Organism: Ruminiclostridium papyrosolvens DSM 2782. Proteins placed by automatic annotation (unreviewed entries).

Sub-pathway: dimethylallyl diphosphate from (2E)-4-hydroxy-3-methylbutenyl diphosphate
Step 1 of 1: 4-hydroxy-3-methylbut-2-enyl diphosphate reductase (EC 1.17.7.4). Genes: ispH (Cpap_3172, F1TA06)
  dimethylallyl diphosphate + 2 oxidized [2Fe-2S]-[ferredoxin] + H2O = (2E)-4-hydroxy-3-methylbut-2-enyl diphosphate + 2 reduced [2Fe-2S]-[ferredoxin] + 2 H(+) [RHEA:24825]
  isopentenyl diphosphate + 2 oxidized [2Fe-2S]-[ferredoxin] + H2O = (2E)-4-hydroxy-3-methylbut-2-enyl diphosphate + 2 reduced [2Fe-2S]-[ferredoxin] + 2 H(+) [RHEA:24488]

Pathway: dimethylallyl diphosphate biosynthesis (isoprenoid biosynthesis) in Ruminiclostridium papyrosolvens DSM 2782.
